Organism: Campylobacter ureolyticus ACS-301-V-Sch3b. Proteins placed by automatic annotation (unreviewed entries).

Sub-pathway: 2-hydroxy-3-oxobutyl phosphate from D-ribulose 5-phosphate
Step 1 of 1: 3,4-dihydroxy-2-butanone-4-phosphate synthase (EC 4.1.99.12). Genes: ribB (HMPREF9309_01345, S3YI57)
  D-ribulose 5-phosphate = (2S)-2-hydroxy-3-oxobutyl phosphate + formate + H(+) [RHEA:18457]

Sub-pathway: 5-amino-6-(D-ribitylamino)uracil from GTP
Step 1 of 4: GTP cyclohydrolase II (EC 3.5.4.25). Genes: ribA (HMPREF9309_00825, S3XGL9)
  GTP + 4 H2O = 2,5-diamino-6-hydroxy-4-(5-phosphoribosylamino)-pyrimidine + formate + 2 phosphate + 3 H(+) [RHEA:23704]

Sub-pathway: riboflavin from 2-hydroxy-3-oxobutyl phosphate and 5-amino-6-(D-ribitylamino)uracil
Step 1 of 2: 6,7-dimethyl-8-ribityllumazine synthase (EC 2.5.1.78). Genes: ribH (HMPREF9309_00761, S3XIR2)
  (2S)-2-hydroxy-3-oxobutyl phosphate + 5-amino-6-(D-ribitylamino)uracil = 6,7-dimethyl-8-(1-D-ribityl)lumazine + phosphate + 2 H2O + H(+) [RHEA:26152]

Not placed at a step:
Other members. Genes: HMPREF9309_00193 (S3XHS6)

Pathway: riboflavin biosynthesis (cofactor biosynthesis) in Campylobacter ureolyticus ACS-301-V-Sch3b.
